A KEGG organism pathway
Organism: Daucus carota (carrot) (Eukaryotes > Plants > Eudicots > Parsley family)
Projected from a reference pathway through KEGG orthologs, so not all of it need apply to this organism.

[Genes]
* 108194243: rac-like GTP-binding protein ARAC7 [K04392]
* 108196073: rac-like GTP-binding protein 3 [K04392]
* 108198777: rac-like GTP-binding protein RAC13 [K04392]
* 108210382: rac-like GTP-binding protein RHO1 isoform X1 [K04392]
* 108210608: rac-like GTP-binding protein 5 [K04392]
* 108210881: rac-like GTP-binding protein RHO1 [K04392]
* 108216522: rac-like GTP-binding protein 5 isoform X1 [K04392]
* 108217677: rac-like GTP-binding protein RAC2 [K04392]
* 108219594: rac-like GTP-binding protein 5 [K04392]
* 108226586: rac-like GTP-binding protein ARAC1 [K04392]
* 108204657: actin-related protein 2 [K17260]
* 108200692: actin-related protein 3 [K18584]
* 108210198: actin-related protein 3 [K18584]
* 108219265: actin-related protein 2/3 complex subunit 1A [K05757]
* 108195483: actin-related protein 2/3 complex subunit 2B [K05758]
* 108198183: actin-related protein 2/3 complex subunit 2A [K05758]
* 108209937: actin-related protein 2/3 complex subunit 2A [K05758]
* 108214202: actin-related protein 2/3 complex subunit 3 isoform X1 [K05756]
* 108197372: actin-related protein 2/3 complex subunit 4 [K05755]
* 108218920: actin-related protein 2/3 complex subunit 5A [K05754]
* 108192271: dynamin-2A [K01528; EC 3.6.5.5]
* 108203700: dynamin-2A [K01528; EC 3.6.5.5]
* 108227129: dynamin-2A [K01528; EC 3.6.5.5]
* 108199266: clathrin heavy chain 1 [K04646]
* 108214021: clathrin heavy chain 1 isoform X1 [K04646]
* 108210573: integrin-linked protein kinase 1-like isoform X1 [K06272; EC 2.7.11.1]
* 108225072: DNA polymerase zeta processivity subunit isoform X1 [K13728]

This pathway is Bacterial invasion of epithelial cells - Daucus carota (carrot).
KEGG pathway dcr05100
Class: Human Diseases > Infectious disease: bacterial
